Organism: Allobosea vaviloviae. Proteins placed by automatic annotation (unreviewed entries).

Member: ethanolamine ammonia-lyase (EC 4.3.1.7). Genes: eutB (AE618_26070, A0A0N1EY82), eutC (AE618_26075, A0A0N1N0L7), eutC (BHK69_09360, A0A1D7TZU4), eutB (BHK69_09355, A0A1D7TZV7)
  ethanolamine = acetaldehyde + NH4(+) [RHEA:15313]

Pathway: ethanolamine degradation (amine and polyamine degradation) in Allobosea vaviloviae.
